FMN biosynthesis in Oribacterium asaccharolyticum ACB7

Class: Cofactor biosynthesis. Proteins placed by automatic annotation (unreviewed entries).

Sub-pathway: FMN from riboflavin (ATP route)
Step 1 of 1: riboflavin kinase (EC 2.7.1.26); FAD synthase (EC 2.7.7.2). Genes: truB (HMPREF9624_00030, G9WR21)
  riboflavin + ATP = FMN + ADP + H(+) [RHEA:14357]
  FMN + ATP + H(+) = FAD + diphosphate [RHEA:17237]
